KBase model GCF_000027145.1: Glutathione metabolism
Organism: Listeria seeligeri serovar 1/2b str. SLCC3954
4 reactions and 4 genes.
The model file names no subsystems; reactions are grouped by the subsystem or pathway that their identifiers have in BiGG, VMH, KEGG or MetaCyc, so a group may be only a fragment of its pathway.

- H2O + Cys-Gly <=> Glycine + L-Cysteine in the cytosol. L-cysteinylglycine dipeptidase (EC 3.4.11.1, 3.4.11.2, 3.4.11.23), encoded by map [LSE_RS08450] or LSE_RS06315.
- ATP + Glycine + gamma-Glutamylcysteine => ADP + Phosphate + GSH + H+ in the cytosol. gamma-L-Glutamyl-L-cysteine:glycine ligase (ADP-forming) (EC 6.3.2.3), encoded by gshAB [LSE_RS13650].
- NADP + 2 GSH <=> NADPH + H+ + Oxidized glutathione in the cytosol. glutathione:NADP+ oxidoreductase (EC 1.6.4.2, 1.8.1.7), encoded by gorA [LSE_RS04060].
- ATP + L-Glutamate + L-Cysteine => ADP + Phosphate + H+ + gamma-Glutamylcysteine in the cytosol. L-Glutamate:L-cysteine gamma-ligase (ADP-forming) (EC 6.3.2.2), encoded by gshAB [LSE_RS13650].